EMBL GEMs Neisseria arctica KH1503: Reactions with no subsystem
Organism: Neisseria arctica KH1503
9 reactions and 7 genes.

1. Ferredoxin : nadp reductase
   H+ + NADH + 2 NADP+ + Ferredoxin (reduced form 4:2) => NAD+ + 2 NADPH + Ferredoxin (oxidized form 4:2)  (cytosol)
   Genes: WP_047761438.1

2. Glutaredoxin reductase, EC 1.8.4.2
   Glutaredoxin (oxidized) + 2 Reduced glutathione => Glutaredoxin (reduced) + Oxidized glutathione  (cytosol)
   Genes: WP_047760285.1 or WP_047760869.1 or WP_047761300.1

3. 3 hydroxyacyl CoA dehydrogenase  acetoacetyl CoA
   Acetoacetyl-CoA + H+ + NADH <=> NAD+ + S 3 Hydroxybutyryl CoA  (cytosol)
   Genes: WP_047759963.1

4. 3 hydroxyacyl CoA dehydratase  3 hydroxybutanoyl CoA
   S 3 Hydroxybutyryl CoA <=> Crotonoyl-CoA + H2O  (cytosol)

5. Succinyldiaminopimelate transaminase, EC 2.6.1.17
   L-Glutamate + N-Succinyl-2-L-amino-6-oxoheptanedioate => 2-Oxoglutarate + N-Succinyl-LL-2,6-diaminoheptanedioate  (cytosol)
   Genes: WP_047761554.1

6. Cystathionine g lyase
   H2O + L Cystathionine => 2-Oxobutanoate + L-Cysteine + Ammonium  (cytosol)
   Genes: WP_047761268.1

7. Biomass reaction
   0.000215957 10-Formyltetrahydrofolate + 0.497466 L-Alanine + 0.000215957 S-Adenosyl-L-methionine + 0.286451 L-Arginine + 0.233442 L-Asparagine + 0.233442 L-Aspartate + 52.4155 ATP + 0.00504062 Calcium + 0.00504062 Chloride + 0.000557809 CoA + 9.68419e-05 Co2+ + 0.129292 CTP + 0.000686609 Cu2+ + 0.0886878 L-Cysteine + 0.0253397 DATP + 0.0261638 DCTP + 0.0261638 DGTP + 0.0253397 DTTP + 0.000215957 FAD + 0.00650293 Fe2+ + 0.00756142 Fe3+ + 0.254849 L-Glutamine + 0.254849 L-Glutamate + 0.59329 Glycine + 0.208303 GTP + 47.0666 H2O + 0.0917461 L-Histidine + 0.281354 L-Isoleucine + 0.189029 Potassium + 0.436303 L-Leucine + 0.332324 L-Lysine + 0.148832 L-Methionine + 0.00840103 Magnesium + 0.000215957 5,10-Methylenetetrahydrofolate + 0.000669178 Mn2+ + 9.68419e-05 Menaquinol 8 + 0.00177318 NAD+ + 0.000432883 NADP+ + 0.179414 L-Phenylalanine + 0.214074 L-Proline + 0.000215957 Pyridoxal 5'-phosphate + 0.000215957 Riboflavin + 0.208977 L-Serine + 0.004201 Sulfate + 0.000215957 5,6,7,8-Tetrahydrofolate + 0.000215957 Thiamine diphosphate + 0.245675 L-Threonine + 0.0550478 L-Tryptophan + 0.133541 L-Tyrosine + 0.0968419 Undecaprenyl-diphospho-N-acetylmuramoyl-(N-acetylglucosamine)-L-ala-D-glu-meso-2,6-diaminopimeloyl-D-ala-D-ala + 0.139553 UTP + 0.409798 L-Valine + 0.000330231 Zinc => 52.2462 ADP + 52.2462 H+ + 52.242 Phosphate + 0.749462 Diphosphate  (cytosol)

8. Cystathionine b lyase
   H2O + L Cystathionine => L-Homocysteine + Ammonium + Pyruvate  (cytosol)
   Genes: WP_047761268.1

9. Cystathionine b synthase
   L-Homocysteine + L-Serine => H2O + L Cystathionine  (cytosol)

Genes: WP_047761268.1, WP_047761438.1, WP_047760285.1, WP_047760869.1, WP_047761300.1, WP_047759963.1, WP_047761554.1